Pathway: Ubiquinone and other terpenoid-quinone biosynthesis - Methylosinus trichosporium
KEGG pathway mtw00130
Organism: Methylosinus trichosporium (Prokaryotes > Bacteria > Alphaproteobacteria > Methylosinus)
Genes are placed on KEGG's reference pathway by orthology. The organism may not use every step.
Class: Metabolism > Metabolism of cofactors and vitamins

Ubiquinone biosynthesis, prokaryotes, chorismate (+ polyprenyl-PP) => ubiquinol (module M00117, partly present)
1) Chorismate <=> 4-Hydroxybenzoate. Reaction R01302. No gene is listed for this step.
2) 4-Hydroxybenzoate + all-trans-Polyprenyl diphosphate => 4-Hydroxy-3-polyprenylbenzoate. all-trans-Polyprenyl diphosphate + 4-Hydroxybenzoate <=> 4-Hydroxy-3-polyprenylbenzoate + Diphosphate (R05000, EC 2.5.1.39). Catalysed by 4-hydroxybenzoate polyprenyltransferase: CQW49_17580.
3) 4-Hydroxy-3-polyprenylbenzoate => 2-Polyprenylphenol. Reaction R04985. No gene is listed for this step.
4) 2-Polyprenylphenol => 2-Polyprenyl-6-hydroxyphenol. Reaction R08768. No gene is listed for this step.
5) 2-Polyprenyl-6-hydroxyphenol => 2-Polyprenyl-6-methoxyphenol. 2-Polyprenyl-6-hydroxyphenol + S-Adenosyl-L-methionine <=> 2-Polyprenyl-6-methoxyphenol + S-Adenosyl-L-homocysteine (R08769, EC 2.1.1.222). Catalysed by 2-polyprenyl-6-hydroxyphenyl methylase / 3-demethylubiquinone-9 3-methyltransferase: CQW49_02235.
6) 2-Polyprenyl-6-methoxyphenol => 2-Methoxy-6-all-trans-polyprenyl-1,4-benzoquinol. 2-Polyprenyl-6-methoxyphenol + Oxygen <=> 2-Methoxy-6-all-trans-polyprenyl-1,4-benzoquinol + H2O (R12658, EC 1.14.13.-). Catalysed by 2-octaprenyl-6-methoxyphenol hydroxylase: CQW49_20445.
7) 2-Methoxy-6-all-trans-polyprenyl-1,4-benzoquinol => 5-Methoxy-2-methyl-3-(all-trans-polyprenyl)benzene-1,4-diol. S-Adenosyl-L-methionine + 2-Methoxy-6-all-trans-polyprenyl-1,4-benzoquinol <=> S-Adenosyl-L-homocysteine + 5-Methoxy-2-methyl-3-(all-trans-polyprenyl)benzene-1,4-diol (R09737, EC 2.1.1.201). Catalysed by demethylmenaquinone methyltransferase / 2-methoxy-6-polyprenyl-1,4-benzoquinol methylase: CQW49_18430.
8) 5-Methoxy-2-methyl-3-(all-trans-polyprenyl)benzene-1,4-diol => 3-Demethylubiquinol. Reaction R12067. No gene is listed for this step.
9) 3-Demethylubiquinol => Ubiquinol. S-Adenosyl-L-methionine + 3-Demethylubiquinol <=> S-Adenosyl-L-homocysteine + Ubiquinol (R12657, EC 2.1.1.64). Catalysed by 2-polyprenyl-6-hydroxyphenyl methylase / 3-demethylubiquinone-9 3-methyltransferase: CQW49_02235.

Further reactions
  Demethylmenaquinol => Menaquinol. Demethylmenaquinol + S-Adenosyl-L-methionine <=> Menaquinol + S-Adenosyl-L-homocysteine (R09736, EC 2.1.1.163). Catalysed by demethylmenaquinone methyltransferase / 2-methoxy-6-polyprenyl-1,4-benzoquinol methylase: CQW49_18430.
  Phylloquinone => Phylloquinol. Phylloquinone + NADH + H+ <=> Phylloquinol + NAD+ (R03816, EC 1.6.5.2). Catalysed by NAD(P)H dehydrogenase (quinone): CQW49_20535.
  Menaquinone => Menaquinol. Menaquinone + H+ + NADH <=> Menaquinol + NAD+ (R02964, EC 1.6.5.2). Catalysed by NAD(P)H dehydrogenase (quinone): CQW49_20535.
  3-(4-Hydroxyphenyl)pyruvate => Homogentisate. 3-(4-Hydroxyphenyl)pyruvate + Oxygen <=> Homogentisate + CO2 (R02521, EC 1.13.11.27). Catalysed by 4-hydroxyphenylpyruvate dioxygenase: hppD (CQW49_05645).
  2-Polyprenyl-6-methoxyphenol + Oxygen <=> 2-Polyprenyl-6-methoxy-1,4-benzoquinone + H2O (R08773, EC 1.14.13.-). Catalysed by 2-octaprenyl-6-methoxyphenol hydroxylase: CQW49_20445.
  2-Polyprenyl-6-methoxy-1,4-benzoquinone + S-Adenosyl-L-methionine <=> 2-Polyprenyl-3-methyl-6-methoxy-1,4-benzoquinone + S-Adenosyl-L-homocysteine (R08774). Catalysed by demethylmenaquinone methyltransferase / 2-methoxy-6-polyprenyl-1,4-benzoquinol methylase: CQW49_18430.
